Carbohydrate-active enzymes of one genome, by CAZy family (locus or protein name [GenBank protein]).
Glycoside Hydrolases (GH) in 6 proteins; GlycosylTransferases (GT) in 20 proteins; Carbohydrate Esterases (CE) in 1 proteins; Carbohydrate-Binding Modules (CBM) in 4 proteins

GH3 (1): ABVF47_000760 (NagZ) [XES71090.1]
GH23 (2): ABVF47_002180 [XES71969.1]; ABVF47_005520 [XES70086.1]
GH23+CBM50+CBM50+CBM50 (1): ABVF47_003560 [XES71604.1]
GH102 (1): ABVF47_008585 [XES70632.1]
GH103 (1): ABVF47_004560 (MltB) [XES71782.1]
GT2 (10): ABVF47_008930 [XES70697.1]; ABVF47_008895 [XES70690.1]; ABVF47_008905 [XES70692.1]; ABVF47_008380 [XES70594.1]; ABVF47_008900 [XES70691.1]; ABVF47_005965 [XES70167.1]; ABVF47_009180 [XES70744.1]; ABVF47_007365 (fragment) [XES70411.1]; ABVF47_008040 [XES70530.1]; ABVF47_003420 [XES71579.1]
GT19 (1): ABVF47_007085 (LpxB) [XES70362.1]
GT25 (1): ABVF47_008925 [XES70696.1]
GT28 (1): ABVF47_005635 (MurG) [XES70107.1]
GT30 (1): ABVF47_005060 (WaaA) [XES71875.1]
GT32 (1): ABVF47_008390 [XES70596.1]
GT51 (2): ABVF47_004720 (MtgA) [XES71812.1]; ABVF47_001275 [XES71186.1]
GT104 (1): ABVF47_009195 (EarP) [XES70747.1]
GT119 (2): ABVF47_005640 (FtsW) [XES70108.1]; ABVF47_002930 (RodA) [XES71484.1]
CE11 (1): ABVF47_008175 (LpxC) [XES70556.1]
CBM50 (3): ABVF47_007505 [XES70433.1]; ABVF47_000345 [XES71012.1]; ABVF47_007455 [XES70423.1]

This is Snodgrassella alvi Acer06.